Galactose metabolism - Vreelandella aquamarina Althf1
KEGG pathway haxi00052
Organism: Vreelandella aquamarina Althf1 (Prokaryotes > Bacteria > other Gammaproteobacteria > Vreelandella)
Projected from a reference pathway through KEGG orthologs, so not all of it need apply to this organism.
Class: Metabolism > Carbohydrate metabolism

Reactions
* UDP-alpha-D-galactose <=> UDP-glucose. UDP-glucose <=> UDP-alpha-D-galactose (R00291, EC 5.1.3.2). Catalysed by UDP-glucose 4-epimerase: HAALTHF_28050n.
* D-Tagatose 6-phosphate <=> D-Tagatose 1,6-bisphosphate. D-Tagatose 6-phosphate + ATP <=> D-Tagatose 1,6-bisphosphate + ADP (R03236, EC 2.7.1.11). Catalysed by ATP-dependent phosphofructokinase / diphosphate-dependent phosphofructokinase: HAALTHF_39570n, HAALTHF_39580n.
* Sucrose => D-Glucose + D-Fructose. Sucrose + H2O <=> D-Fructose + D-Glucose (R00801, EC 3.2.1.20, 3.2.1.26). Catalysed by alpha-glucosidase: algA (HAALTHF_42860n), HAALTHF_42940n; beta-fructofuranosidase: HAALTHF_42710n.
* Raffinose => Melibiose. Raffinose + H2O <=> Melibiose + D-Fructose (R02410, EC 3.2.1.26). Catalysed by beta-fructofuranosidase: HAALTHF_42710n.
* Stachyose => D-Gal alpha 1->6D-Gal alpha 1->6D-Glucose. Stachyose + H2O <=> D-Gal alpha 1->6D-Gal alpha 1->6D-Glucose + D-Fructose (R03635, EC 3.2.1.26). Catalysed by beta-fructofuranosidase: HAALTHF_42710n.
* D-Glucose 1-phosphate <=> UDP-glucose. UTP + D-Glucose 1-phosphate <=> Diphosphate + UDP-glucose (R00289, EC 2.7.7.9). Catalysed by UTP--glucose-1-phosphate uridylyltransferase: HAALTHF_29710n.
* D-Glucose 1-phosphate <=> alpha-D-Glucose 6-phosphate (R00959, EC 5.4.2.2). Catalysed by phosphoglucomutase: HAALTHF_29670n; phosphomannomutase / phosphoglucomutase: algC (HAALTHF_01790n).
